2-deoxy-D-ribose 1-phosphate degradation in Paenibacillus monticola

Class: Carbohydrate degradation. Proteins placed by automatic annotation (unreviewed entries).

Sub-pathway: D-glyceraldehyde 3-phosphate and acetaldehyde from 2-deoxy-alpha-D-ribose 1-phosphate
Step 2 of 2: deoxyribose-phosphate aldolase (EC 4.1.2.4). Genes: deoC (GJB61_04925, A0A7X2H2G4), deoC (GJB61_29090, A0A7X2HBG1)
  2-deoxy-D-ribose 5-phosphate = D-glyceraldehyde 3-phosphate + acetaldehyde [RHEA:12821]
